# Ribosome biogenesis in eukaryotes - Orbus mooreae
KEGG pathway omo03008
Organism: Orbus mooreae (Prokaryotes > Bacteria > other Gammaproteobacteria > Orbus)
The steps and any description are KEGG's general ones. This genome's genes are matched to them by orthology.
Class: Genetic Information Processing > Translation

## Genes
* rnc (RHO11_04560): (GenBank) ribonuclease III [K03685; EC 3.1.26.3]
* orn (RHO11_06985): (GenBank) oligoribonuclease [K13288; EC 3.1.-.-]
